# Naphthalene degradation - Bradyrhizobium septentrionale
KEGG pathway bsep00626
Organism: Bradyrhizobium septentrionale (Prokaryotes > Bacteria > Alphaproteobacteria > Bradyrhizobium)
Genes are placed on KEGG's reference pathway by orthology. The organism may not use every step.
Class: Metabolism > Xenobiotics biodegradation and metabolism

Reactions:
Naphthalene => cis-1,2-Dihydronaphthalene-1,2-diol. Naphthalene + Oxygen + NADH + H+ <=> cis-1,2-Dihydronaphthalene-1,2-diol + NAD+ (R02968, EC 1.14.12.12). Catalysed by naphthalene 1,2-dioxygenase ferredoxin component: HAP48_0026130.
Salicylate => 2,5-Dihydroxybenzoate. Salicylate + NADH + Oxygen + H+ <=> 2,5-Dihydroxybenzoate + NAD+ + H2O (R07709, EC 1.14.13.172). Catalysed by naphthalene 1,2-dioxygenase ferredoxin component: HAP48_0026130.
Salicylate => 2,5-Dihydroxybenzoate. Salicylate + NADPH + Oxygen + H+ <=> 2,5-Dihydroxybenzoate + NADP+ + H2O (R07710, EC 1.14.13.172). Catalysed by naphthalene 1,2-dioxygenase ferredoxin component: HAP48_0026130.
1-Methylnaphthalene => cis-1,2-Dihydroxy-1,2-dihydro-8-methylnaphthalene. 1-Methylnaphthalene + Oxygen + NADH + H+ <=> cis-1,2-Dihydroxy-1,2-dihydro-8-methylnaphthalene + NAD+ (R06909, EC 1.14.12.12). Catalysed by naphthalene 1,2-dioxygenase ferredoxin component: HAP48_0026130.
1-Hydroxymethylnaphthalene => 1-Naphthaldehyde. 1-Hydroxymethylnaphthalene + NAD+ <=> 1-Naphthaldehyde + NADH + H+ (R06917, EC 1.1.1.1). Catalysed by alcohol dehydrogenase: HAP48_0029830, HAP48_0014340; S-(hydroxymethyl)glutathione dehydrogenase / alcohol dehydrogenase: HAP48_0018750, HAP48_0048220; alcohol dehydrogenase, propanol-preferring: HAP48_0001710, HAP48_0027425, HAP48_0029830, HAP48_0036035.
(2-Naphthyl)methanol => 2-Naphthaldehyde. (2-Naphthyl)methanol + NAD+ <=> 2-Naphthaldehyde + NADH + H+ (R06927, EC 1.1.1.1). Catalysed by alcohol dehydrogenase: HAP48_0029830, HAP48_0014340; S-(hydroxymethyl)glutathione dehydrogenase / alcohol dehydrogenase: HAP48_0018750, HAP48_0048220; alcohol dehydrogenase, propanol-preferring: HAP48_0001710, HAP48_0027425, HAP48_0029830, HAP48_0036035.
(2-Naphthyl)methanol => cis-1,2-Dihydroxy-1,2-dihydro-7-hydroxymethylnaphthalene. (2-Naphthyl)methanol + Oxygen + NADH + H+ <=> cis-1,2-Dihydroxy-1,2-dihydro-7-hydroxymethylnaphthalene + NAD+ (R06930, EC 1.14.12.12). Catalysed by naphthalene 1,2-dioxygenase ferredoxin component: HAP48_0026130.
2-Methylnaphthalene => cis-1,2-Dihydroxy-1,2-dihydro-7-methylnaphthalene. 2-Methylnaphthalene + Oxygen + NADH + H+ <=> cis-1,2-Dihydroxy-1,2-dihydro-7-methylnaphthalene + NAD+ (R06937, EC 1.14.12.12). Catalysed by naphthalene 1,2-dioxygenase ferredoxin component: HAP48_0026130.

Compounds on the reference map, across all species:
Catechol; Succinyl-CoA; 2,5-Dihydroxybenzoate; Salicylate; Naphthalene; (2-Naphthyl)methanol; 2,3-Dihydroxytoluene; Naphthalene-1,2-diol; 1-Hydroxy-2-naphthoate; cis-1,2-Dihydronaphthalene-1,2-diol; Salicylaldehyde; trans-o-Hydroxybenzylidenepyruvate; 2-Hydroxychromene-2-carboxylate; 4-Methylcatechol; 1-Methylnaphthalene; cis-1,2-Dihydroxy-1,2-dihydro-8-methylnaphthalene; 1,2-Dihydroxy-8-methylnaphthalene; 2-Hydroxy-8-methylchromene-2-carboxylate; 2-Hydroxy-3-methylbenzalpyruvate; 3-Methylsalicylaldehyde; 3-Methylsalicylate; 1-Hydroxymethylnaphthalene; 1-Naphthaldehyde; 1-Naphthoic acid; cis-1,2-Dihydroxy-1,2-dihydro-8-carboxynaphthalene; 1,2-Dihydroxy-8-carboxynaphthalene; 2-Carboxy-2-hydroxy-8-carboxychromene; 2-Hydroxy-3-carboxybenzalpyruvate; 3-Formylsalicylic acid; 2-Hydroxyisophthalic acid; 2-Methylnaphthalene; 2-Naphthaldehyde; 4-Formylsalicylic acid; 2-Naphthoic acid; cis-1,2-Dihydroxy-1,2-dihydro-7-methylnaphthalene; 4-Methylsalicylate; cis-1,2-Dihydroxy-1,2-dihydro-7-hydroxymethylnaphthalene; 1,2-Dihydroxy-7-hydroxymethylnaphthalene; 2-Hydroxy-7-hydroxymethylchromene-2-carboxylate; 2-Hydroxy-4-hydroxymethylbenzalpyruvate; 4-Hydroxymethylsalicylaldehyde; 4-Hydroxymethylsalicylate; 4-Hydroxymethylcatechol; 5,6,7,8-Tetrahydro-2-naphthoic acid; cis-2-Carboxycyclohexyl-acetic acid; Decahydro-2-naphthoic acid; Tetralin; 2-Naphtylmethylsuccinic acid; Naphthyl-2-methyl-succinyl-CoA; Naphthyl-2-methylene-succinyl-CoA; Naphthyl-2-hydroxymethyl-succinyl CoA; Naphthyl-2-oxomethyl-succinyl-CoA; 2-Naphthoyl-CoA; 1,6-Naphthalenedisulfonic acid; 2,6-Naphthalenedisulfonic acid; 1,2-Dihydroxynaphthalene-6-sulfonate; (Z)-4-(2-Hydroxy-5-sulfonatophenyl)-2-oxo-3-butenoate; 5-Sulfosalicylate; 1-Naphthalenesulfonic acid; 2-Naphthalenesulfonic acid

Related pathways:
Tyrosine metabolism; Benzoate degradation; Xylene degradation
